Oxidative phosphorylation in Amnibacterium setariae

Class: Energy metabolism. Proteins placed by automatic annotation (unreviewed entries).

Member: cytochrome-c oxidase (EC 7.1.1.9). Genes: ctaD (D1781_08950, A0A3A1TVR1)
  4 Fe(II)-[cytochrome c] + O2 + 8 H(+)(in) = 4 Fe(III)-[cytochrome c] + 2 H2O + 4 H(+)(out) [RHEA:11436]
